One subsystem of EMBL GEMs Mycobacterium confluentis DSM 44017, a genome-scale metabolic model of Mycobacterium confluentis DSM 44017: 4 reactions and 2 genes.
The model file names no subsystems; reactions are grouped by the subsystem or pathway that their identifiers have in BiGG, VMH, KEGG or MetaCyc, so a group may be only a fragment of its pathway.

reaction | equation | compartment | EC | gene rule | PMID
Ornithine carbamoyltransferase | Carbamoyl phosphate + L Ornithine <=> L-Citrulline + H+ + Phosphate | cytosol | 2.1.3.3 | - | -
Ornithine transaminase | 2-Oxoglutarate + L Ornithine => L-Glutamate + L-Glutamate 5-semialdehyde | cytosol | 2.6.1.13 | WP_085149688.1 | -
L methionine R oxide reductase  trdrd | Reduced thioredoxin + L methionine R oxide => H2O + L-Methionine + Oxidized thioredoxin | cytosol | - | WP_085151389.1 | -
L methionine R oxide  H2O2 | Hydrogen peroxide + L-Methionine => H2O + L methionine R oxide | cytosol | - | WP_085151389.1 | -

Subsystem: Amino acids and related molecules